Pathway: Neuroactive ligand signaling - Sorex araneus (European shrew)
KEGG pathway sara04082
Organism: Sorex araneus (European shrew) (Eukaryotes > Animals > Mammals > Eulipotyphla)
Genes are placed on KEGG's reference pathway by orthology. The organism may not use every step.
Class: Environmental Information Processing > Signaling molecules and interaction

Neuroactive ligand signaling is a process where receptors and ligands on the cell membrane initiate intracellular signaling pathways. It plays a crucial role in the development of various brain disorders.

Interactions and regulation (reference wiring, genes placed by orthology):
* L-Glutamate is linked to GRM1/GRM5, GRM2 group (GRM2, GRM3, GRM4, GRM6, GRM7, GRM8), GRIN3A group (GRIN3A, GRIN3B, GRIN1, GRIN2A, GRIN2B, GRIN2C, GRIN2D), GRIA1 group (GRIA1, GRIA2, GRIA3, GRIA4), GRIK1 group (GRIK1, GRIK2, GRIK3, GRIK4, GRIK5) and SLC1A1 group (SLC1A1, SLC1A2, SLC1A3, SLC1A6, SLC1A7) (relation type not given).
* GRM1/GRM5 activates GNAQ and 101539470 [GNAS].
* GNAQ activates PLCB4 group (PLCB4, PLCB1, PLCB2, PLCB3).
* PLCB4 group is linked to PRKCA/PRKCB/PRKCG via Diacylglycerol.
* 101539470 [GNAS] activates ADCY1 group (ADCY1, ADCY2, ADCY3, ADCY5, ADCY6, ADCY7, ADCY8, ADCY9, ADCY4).
* ADCY1 group is linked to PRKACB group (PRKACB, PRKACA, 101546696 [PKA], 101554719 [PKA]) via 3',5'-Cyclic AMP.
* GRM2 group activates GNB5 group (GNB5, GNAI2, GNAI3, GNAI1, GNAO1, GNB1, GNB2, GNB3, GNG3, GNG11, GNGT1, GNG13, GNG2, GNB4, 101545200 [GNAI], 101555708 [GNAO]).
* GNB5 group inhibits ADCY2 group (ADCY1, ADCY2, ADCY3, ADCY5, ADCY6, ADCY7, ADCY8, ADCY9, ADCY4, GABRR1, GABRR2).
* Calcium cation/Sodium cation is linked to GRIN3A group (relation type not given).
* Sodium cation is linked to GRIA1 group (relation type not given).
* L-Adrenaline/L-Noradrenaline is linked to ADRA1D/ADRA1B/ADRA1A, ADRB1/ADRB2, ADRA2A/ADRA2B and SLC6A2 (relation type not given).
* ADRA1D/ADRA1B/ADRA1A activates GNA11/GNAQ.
* GNA11/GNAQ activates PLCB4 group.
* ADRA2A/ADRA2B activates GNB5 group.
* GNB5 group inhibits ADCY1 group.
* ADRB1/ADRB2 activates 101539470 [GNAS].
* L-Adrenaline/L-Noradrenaline is linked to SLC18A2/SLC18A1 (relation type not given).
* Sodium cation/Calcium cation is linked to GRIK1 group (relation type not given).
* L-Glutamate is linked to SLC17A8/SLC17A7/SLC17A6 (relation type not given).
* Histamine is linked to HRH1 and HRH2 (relation type not given).
* HRH2 activates 101539470 [GNAS].
* HRH1 activates GNA11/GNAQ.
* Histamine is linked to SLC18A2/SLC18A1 (relation type not given).
* 4-Aminobutanoate is linked to GABBR1/GABBR2, GABRR1 group (GABRR1, GABRR2, GABRA5, GABRA3, GABRA1, GABRA6, GABRA4, GABRA2, GABRB3, GABRB1, GABRB2, GABRD, GABRE, GABRG3, GABRG2, GABRG1, GABRP, GABRQ) and SLC6A1 group (SLC6A1, SLC6A11, SLC6A12, SLC6A13) (relation type not given).
* GABBR1/GABBR2 activates GNB5 group.
* Glycine is linked to GLRA1/GLRB/GLRA3 and SLC6A5/SLC6A9 (relation type not given).
* Cl- is linked to GLRA1/GLRB/GLRA3 (relation type not given).
* 4-Aminobutanoate is linked to SLC32A1 (relation type not given).
* ATP/ADP/UTP is linked to P2RY1 group (P2RY1, P2RY2, P2RY4, P2RY6) (relation type not given).
* P2RY1 group activates GNA11/GNAQ.
* Acetylcholine is linked to CHRM1/CHRM3/CHRM5, CHRM2/CHRM4 and CHRNA3 group (CHRNA3, CHRNA4, CHRNA7, CHRNB2, CHRNB4, CHRNA6) (relation type not given).
* CHRM2/CHRM4 activates GNB5 group.
* CHRM1/CHRM3/CHRM5 activates GNA11/GNAQ.
* Glycine is linked to SLC32A1 (relation type not given).
* ADP/UDP-glucose is linked to P2RY13/P2RY12/P2RY14 (relation type not given).
* P2RY13/P2RY12/P2RY14 activates GNB5 group.
* ATP is linked to P2RX2 group (P2RX2, P2RX1, P2RX3, P2RX5, P2RX6) (relation type not given).
* ATP is linked to ADORA1/ADORA3 (relation type not given).
* ADORA1/ADORA3 activates 101539470 [GNAS].
* Adenosine is linked to ADORA2A/ADORA2B (relation type not given).
* ADORA2A/ADORA2B activates GNB5 group.
* Sodium cation/Calcium cation is linked to P2RX2 group (relation type not given).
* ACHE is linked to CHAT via Choline.
* CHAT is linked to SLC18A3/101537969 [SLC18A3] via Acetylcholine.
* Sodium cation/Calcium cation is linked to CHRNA3 group (relation type not given).
* POMC activates MC3R/MC4R.
* MC3R/MC4R activates 101539470 [GNAS].
* Dopamine is linked to DRD1, DRD5, DRD2/DRD3/DRD4 and SLC6A3 (relation type not given).
* DRD1 activates GNAQ.
* DRD2/DRD3/DRD4 activates GNB5 group.
* GNB5 group inhibits ADCY5.
* DRD5 activates GNAL/101539470 [GNAS].
* GNAL/101539470 [GNAS] activates ADCY5.
* ADCY5 is linked to PRKACB group via 3',5'-Cyclic AMP.
* Dopamine is linked to SLC18A2/SLC18A1 (relation type not given).
* AGRP inhibits MC3R/MC4R.
* POMC activates OGFRL1 group (OGFRL1, OGFR, OPRD1, OPRK1, OPRL1, OPRM1).
* OGFRL1 group activates GNB5 group.
* PDYN activates OGFRL1 group.
* TAC4/TAC1 activates TACR1.
* TACR1 activates GNA11/GNAQ.
* Serotonin is linked to HTR2A/HTR2B/HTR2C, HTR4/HTR6/HTR7, HTR1E group (HTR1E, HTR1D, HTR1F, HTR1B, HTR1A, HTR5A, 101543026 [HTR5]) and SLC6A4 (relation type not given).
* HTR1E group activates GNB5 group.
* HTR4/HTR6/HTR7 activates 101539470 [GNAS].
* HTR2A/HTR2B/HTR2C activates GNA11/GNAQ.
* TAC1 activates TACR2.
* TACR2 activates GNA11/GNAQ.
* TAC3 activates TACR3.
* TACR3 activates GNA11/GNAQ.
* Serotonin is linked to SLC18A2/SLC18A1 (relation type not given).

Genes:
* CHAT (101549017): choline O-acetyltransferase [K00623; EC 2.3.1.6]
* ACHE (101545970): acetylcholinesterase [K01049; EC 3.1.1.7]
* PRKCA (101551961): protein kinase C alpha type [K02677; EC 2.7.11.13]
* CHRM1 (101541752): muscarinic acetylcholine receptor M1 [K04129]
* CHRM2 (101554737): muscarinic acetylcholine receptor M2 [K04130]
* CHRM3 (101558918): muscarinic acetylcholine receptor M3 [K04131]
* CHRM4 (101544296): muscarinic acetylcholine receptor M4 [K04132]
* CHRM5 (101543901): muscarinic acetylcholine receptor M5 [K04133]
* ADRA1A (101540947): alpha-1A adrenergic receptor [K04135]
* ADRA1B (101550246): alpha-1B adrenergic receptor [K04136]
* ADRA1D (101541613): alpha-1D adrenergic receptor [K04137]
* ADRA2A (101538542): adrenergic receptor alpha-2A [K04138]
* ADRA2B (101544419): adrenergic receptor alpha-2B [K04139]
* ADRB1 (101558256): beta-1 adrenergic receptor [K04141]
* ADRB2 (101542799): beta-2 adrenergic receptor [K04142]
* DRD1 (101552377): D(1A) dopamine receptor [K04144]
* DRD2 (101540459): dopamine receptor D2 [K04145]
* DRD3 (101540729): dopamine receptor D3 [K04146]
* DRD4 (101545829): dopamine receptor D4 [K04147]
* HRH1 (101558898): histamine H1 receptor [K04149]
* HRH2 (101542849): histamine H2 receptor [K04150]
* HTR1E (101540721): 5-hydroxytryptamine receptor 1 [K04153]
* HTR1D (101542655): 5-hydroxytryptamine receptor 1 [K04153]
* HTR1F (101546008): 5-hydroxytryptamine receptor 1 [K04153]
* HTR1B (101554574): 5-hydroxytryptamine receptor 1 [K04153]
* HTR1A (101559228): 5-hydroxytryptamine receptor 1 [K04153]
* HTR2A (101543012): 5-hydroxytryptamine receptor 2A [K04157]
* HTR2B (101554482): 5-hydroxytryptamine receptor 2B [K04157]
* HTR2C (101557362): 5-hydroxytryptamine receptor 2C [K04157]
* HTR4 (101542542): 5-hydroxytryptamine receptor 4 [K04160]
* 101543026: 5-hydroxytryptamine receptor 5 [K04161]
* HTR5A (101551790): 5-hydroxytryptamine receptor 5A [K04161]
* HTR6 (101558483): 5-hydroxytryptamine receptor 6 [K04162]
* HTR7 (101546372): 5-hydroxytryptamine receptor 7 [K04163]
* MC3R (101538579): melanocortin 3 receptor [K04201]
* MC4R (101550038): melanocortin 4 receptor [K04202]
* OPRD1 (101545729): delta-type opioid receptor [K04213]
* OPRK1 (101543356): kappa-type opioid receptor [K04214]
* OPRM1 (101555159): mu-type opioid receptor [K04215]
* OPRL1 (101543527): nociceptin receptor [K04216]
* TACR1 (101547595): substance-P receptor [K04222]
* TACR2 (101537324): substance-K receptor [K04223]
* TACR3 (101555911): neuromedin-K receptor [K04224]
* ADORA1 (101537830): adenosine receptor A1 [K04265]
* ADORA2A (101541696): adenosine receptor A2a [K04266]
* ADORA2B (101545171): adenosine receptor A2b [K04267]
* ADORA3 (101552570): adenosine receptor A3 [K04268]
* P2RY2 (101545883): P2Y purinoceptor 2 [K04269]
* P2RY1 (101557226): P2Y purinoceptor 1 [K04270]
* P2RY4 (101536871): P2Y purinoceptor 4 [K04271]
* P2RY6 (101545610): P2Y purinoceptor 6 [K04272]
* P2RY12 (101539562): P2Y purinoceptor 12 [K04298]
* P2RY14 (105943582): P2Y purinoceptor 14 [K04299]
* PRKACB (101539926): cAMP-dependent protein kinase catalytic subunit beta isoform X1 [K04345; EC 2.7.11.11]
* 101546696: protein kinase A [K04345; EC 2.7.11.11]
* 101554719: protein kinase A [K04345; EC 2.7.11.11]
* PRKACA (101555578): cAMP-dependent protein kinase catalytic subunit alpha isoform X1 [K04345; EC 2.7.11.11]
* GNAO1 (101546592): guanine nucleotide-binding protein G(o) subunit alpha isoform X3 [K04534]
* 101555708: guanine nucleotide-binding protein G(o) subunit alpha [K04534]
* GNB1 (101542668): guanine nucleotide-binding protein G(I)/G(S)/G(T) subunit beta-1 isoform X1 [K04536]
* GNB2 (101556740): guanine nucleotide-binding protein G(I)/G(S)/G(T) subunit beta-2 [K04537]
* GNB4 (101556046): guanine nucleotide-binding protein subunit beta-4 [K04538]
* GNB5 (101542101): guanine nucleotide-binding protein subunit beta-5 [K04539]
* GNG3 (101539394): guanine nucleotide-binding protein G(I)/G(S)/G(O) subunit gamma-3 [K04540]
* GNG11 (101558836): guanine nucleotide-binding protein G(I)/G(S)/G(O) subunit gamma-11 [K04546]
* GNG13 (101548469): guanine nucleotide-binding protein G(I)/G(S)/G(O) subunit gamma-13 [K04547]
* GNGT1 (101558565): guanine nucleotide-binding protein G(T) subunit gamma-T1 [K04548]
* GRM1 (101542044): metabotropic glutamate receptor 1 isoform X1 [K04603]
* GRM5 (101558999): metabotropic glutamate receptor 5 isoform X1 [K04604]
* GRM2 (101555036): metabotropic glutamate receptor 2 [K04605]
* GRM3 (101548725): metabotropic glutamate receptor 3 isoform X1 [K04606]
* GRM4 (101537408): metabotropic glutamate receptor 4 isoform X1 [K04607]
* GRM6 (101545963): metabotropic glutamate receptor 6 [K04608]
* GRM7 (101542612): metabotropic glutamate receptor 7 [K04609]
* GRM8 (101546632): metabotropic glutamate receptor 8 isoform X1 [K04610]
* GABBR1 (101547812): gamma-aminobutyric acid type B receptor [K04615]
* GABBR2 (101557747): gamma-aminobutyric acid type B receptor [K04615]
* GNAI2 (101538556): guanine nucleotide-binding protein G(i) subunit alpha-2 [K04630]
* GNAI3 (101544375): guanine nucleotide-binding protein G(k) subunit alpha [K04630]
* 101545200: guanine nucleotide-binding protein G(i) subunit alpha-like [K04630]
* GNAI1 (101545636): guanine nucleotide-binding protein G(i) subunit alpha-1 [K04630]
* 101539470: guanine nucleotide-binding protein G(s) subunit alpha isoform X1 [K04632]
* GNAL (101538288): guanine nucleotide-binding protein G(olf) subunit alpha [K04633]
* GNAQ (101557809): guanine nucleotide-binding protein G(q) subunit alpha [K04634]
* GNA11 (101544809): guanine nucleotide-binding protein subunit alpha-11 isoform X1 [K04635]
* CHRNA3 (101556719): nicotinic acetylcholine receptor alpha-3 [K04805]
* CHRNA4 (101554701): nicotinic acetylcholine receptor alpha-4 [K04806]
* CHRNA6 (101538714): nicotinic acetylcholine receptor alpha-6 [K04808]
* CHRNA7 (101546321): nicotinic acetylcholine receptor alpha-7 [K04809]
* CHRNB2 (101552848): nicotinic acetylcholine receptor beta-2 [K04813]
* CHRNB4 (101556451): nicotinic acetylcholine receptor beta-4 [K04815]
* SLC6A1 (101551686): solute carrier family 6 (neurotransmitter transporter, GABA) member 1 [K05034]
* SLC6A2 (101540435): solute carrier family 6 (neurotransmitter transporter, noradrenalin) member 2 [K05035]
* SLC6A3 (101548982): solute carrier family 6 (neurotransmitter transporter, dopamine) member 3 [K05036]
* SLC6A4 (101547135): solute carrier family 6 (neurotransmitter transporter, serotonin) member 4 [K05037]
* SLC6A5 (101556882): solute carrier family 6 (neurotransmitter transporter, glycine) member 5/9 [K05038]
* SLC6A9 (101558800): solute carrier family 6 (neurotransmitter transporter, glycine) member 5/9 [K05038]
* SLC6A11 (101559164): solute carrier family 6 (neurotransmitter transporter, GABA) member 11 [K05044]
* SLC6A12 (101539310): solute carrier family 6 (neurotransmitter transporter, betaine/GABA) member 12 [K05045]
* SLC6A13 (101539048): solute carrier family 6 (neurotransmitter transporter, GABA) member 13 [K05046]
* GABRA5 (101537058): gamma-aminobutyric acid receptor subunit alpha [K05175]
* GABRA3 (101544597): gamma-aminobutyric acid receptor subunit alpha [K05175]
* GABRA1 (101545495): gamma-aminobutyric acid receptor subunit alpha [K05175]
* GABRA6 (101545760): gamma-aminobutyric acid receptor subunit alpha [K05175]
* GABRA4 (101551656): gamma-aminobutyric acid receptor subunit alpha [K05175]
* GABRA2 (101551919): gamma-aminobutyric acid receptor subunit alpha [K05175]
* GABRB3 (101541641): gamma-aminobutyric acid receptor subunit beta [K05181]
* GABRB1 (101543818): gamma-aminobutyric acid receptor subunit beta [K05181]
* GABRB2 (101546028): gamma-aminobutyric acid receptor subunit beta [K05181]
* GABRD (101556877): gamma-aminobutyric acid receptor subunit delta [K05184]
* GABRE (101553939): gamma-aminobutyric acid receptor subunit epsilon [K05185]
* GABRG3 (101537498): gamma-aminobutyric acid receptor subunit gamma [K05186]
* GABRG2 (101545064): gamma-aminobutyric acid receptor subunit gamma [K05186]
* GABRG1 (101552181): gamma-aminobutyric acid receptor subunit gamma [K05186]
* GABRP (101551310): gamma-aminobutyric acid receptor subunit pi [K05189]
* GABRR1 (101543733): gamma-aminobutyric acid receptor subunit rho [K05190]
* GABRR2 (101544243): gamma-aminobutyric acid receptor subunit rho [K05190]
* GABRQ (101553149): gamma-aminobutyric acid receptor subunit theta [K05192]
* GLRA1 (101553877): glycine receptor subunit alpha-1 isoform X1 [K05193]
* GLRA3 (101547418): glycine receptor alpha-3 [K05195]
* GLRB (101538520): glycine receptor subunit beta [K05196]
* GRIA1 (101553613): glutamate receptor 1 [K05197]
* GRIA2 (101537905): glutamate receptor 2 isoform X1 [K05198]
* GRIA3 (101548384): glutamate receptor 3 isoform X1 [K05199]
* GRIA4 (101543100): glutamate receptor 4 isoform X1 [K05200]
* GRIK1 (101546327): glutamate receptor ionotropic, kainate 1 [K05201]
* GRIK2 (101551472): glutamate receptor ionotropic, kainate 2 isoform X1 [K05202]
* GRIK3 (101555304): glutamate receptor ionotropic, kainate 3 [K05203]
* GRIK4 (101554554): glutamate receptor ionotropic, kainate 4 [K05204]
* GRIK5 (101541833): glutamate receptor ionotropic, kainate 5 [K05205]
* GRIN1 (101558347): glutamate receptor ionotropic, NMDA 1 [K05208]
* GRIN2A (101552794): glutamate receptor ionotropic, NMDA 2A isoform X1 [K05209]
* GRIN2B (101542767): glutamate receptor ionotropic, NMDA 2B [K05210]
* GRIN2C (101541195): glutamate receptor ionotropic, NMDA 2C [K05211]
* GRIN2D (101557019): glutamate receptor ionotropic, NMDA 2D [K05212]
* GRIN3A (101542000): glutamate receptor ionotropic, NMDA 3A [K05213]
* GRIN3B (101555035): LOW QUALITY PROTEIN: glutamate receptor ionotropic, NMDA 3B [K05214]
* P2RX1 (101558680): P2X purinoceptor 1 [K05215]
* P2RX2 (101549648): P2X purinoceptor 2 [K05216]
* P2RX3 (101542363): P2X purinoceptor 3 [K05217]
* P2RX5 (101555262): P2X purinoceptor 5 [K05219]
* P2RX6 (101540734): P2X purinoceptor 6 [K05221]
* POMC (101546548): pro-opiomelanocortin [K05228]
* AGRP (101554174): agouti related protein [K05231]
* TAC1 (101552427): tachykinin 1 [K05239]
* TAC3 (101553217): tachykinin 3 [K05240]
* TAC4 (101539592): tachykinin 4 [K05241]
* SLC1A1 (101548877): excitatory amino acid transporter 3 [K05612]
* SLC1A2 (101541956): excitatory amino acid transporter 2 [K05613]
* SLC1A3 (101553671): excitatory amino acid transporter 1 [K05614]
* SLC1A6 (101548164): excitatory amino acid transporter 4 [K05617]
* SLC1A7 (101540108): excitatory amino acid transporter 5 isoform X1 [K05618]
* DRD5 (101539281): D(1B) dopamine receptor [K05840]
* PLCB4 (101546811): 1-phosphatidylinositol 4,5-bisphosphate phosphodiesterase beta-4 isoform X1 [K05858; EC 3.1.4.11]
* PLCB1 (101547690): 1-phosphatidylinositol 4,5-bisphosphate phosphodiesterase beta-1 isoform X1 [K05858; EC 3.1.4.11]
* PLCB2 (101551223): 1-phosphatidylinositol 4,5-bisphosphate phosphodiesterase beta-2 [K05858; EC 3.1.4.11]
* PLCB3 (101559179): 1-phosphatidylinositol 4,5-bisphosphate phosphodiesterase beta-3 [K05858; EC 3.1.4.11]
* GNB3 (101547419): guanine nucleotide-binding protein G(I)/G(S)/G(T) subunit beta-3 [K07825]
* GNG2 (101537346): guanine nucleotide-binding protein G(I)/G(S)/G(O) subunit gamma-2 [K07826]
* ADCY1 (101557843): adenylate cyclase type 1 [K08041; EC 4.6.1.1]
* ADCY2 (101539413): LOW QUALITY PROTEIN: adenylate cyclase type 2 [K08042; EC 4.6.1.1]
* ADCY3 (101547055): adenylate cyclase type 3 [K08043; EC 4.6.1.1]
* ADCY4 (101539776): adenylate cyclase type 4 [K08044; EC 4.6.1.1]
* ADCY5 (101551819): adenylate cyclase type 5 [K08045; EC 4.6.1.1]
* ADCY6 (101549131): adenylate cyclase type 6 [K08046; EC 4.6.1.1]
* ADCY7 (101543858): adenylate cyclase type 7 [K08047; EC 4.6.1.1]
* ADCY8 (101550559): adenylate cyclase type 8 isoform X1 [K08048; EC 4.6.1.1]
* ADCY9 (101551730): adenylate cyclase type 9 [K08049; EC 4.6.1.1]
* SLC18A2 (101542593): MFS transporter, DHA1 family, solute carrier family 18 (vesicular amine transporter), member A1/2 [K08155]
* SLC18A1 (101555547): MFS transporter, DHA1 family, solute carrier family 18 (vesicular amine transporter), member A1/2 [K08155]
* P2RY13 (105943577): P2Y purinoceptor 13 [K08388]
* SLC17A8 (101538775): vesicular glutamate transporter 3 [K12302]
* SLC17A7 (101544639): vesicular glutamate transporter 1 [K12302]
* SLC17A6 (101551115): vesicular glutamate transporter 2 [K12302]
* SLC5A7 (101550421): high affinity choline transporter 1 [K14387]
* 101556417: high-affinity choline transporter 1-like [K14387]
* 101537969: MFS transporter, DHA1 family, solute carrier family 18 (vesicular acetylcholine transporter), member A3 [K14636]
* SLC18A3 (101553777): MFS transporter, DHA1 family, solute carrier family 18 (vesicular acetylcholine transporter), member A3 [K14636]
* SLC32A1 (101547695): solute carrier family 32 (vesicular inhibitory amino acid transporter) [K15015]
* PDYN (101556543): proenkephalin B (prodynorphin) [K15840]
* PRKCB (101547658): protein kinase C beta type isoform X2 [K19662; EC 2.7.11.13]
* PRKCG (101539279): protein kinase C gamma type isoform X1 [K19663; EC 2.7.11.13]
* OGFRL1 (101551816): opioid growth factor receptor [K27951]
* OGFR (101553117): opioid growth factor receptor [K27951]
